1-deoxy-D-xylulose 5-phosphate biosynthesis in Halomonas stenophila

Class: Metabolic intermediate biosynthesis. Proteins placed by automatic annotation (unreviewed entries).

Sub-pathway: 1-deoxy-D-xylulose 5-phosphate from D-glyceraldehyde 3-phosphate and pyruvate
Step 1 of 1: 1-deoxy-D-xylulose-5-phosphate synthase (EC 2.2.1.7). Genes: dxs (FHR97_001412, A0A7W5HL07)
  D-glyceraldehyde 3-phosphate + pyruvate + H(+) = 1-deoxy-D-xylulose 5-phosphate + CO2 [RHEA:12605]
